Organism: Setaria viridis
Source: MapMan bin assignment (PLAZA 5.0)

Subgroup 1 (2):
- LOC117853245 (diacylglycerol O-acyltransferase 1-2)
- LOC117849906 (diacylglycerol O-acyltransferase 1-1)

Subgroup 2 (2):
LOC117835620, LOC117852818

Cytosolic (1):
- LOC117847212 (uncharacterized LOC117847212)

MapMan bin: Lipid metabolism > glycerolipid biosynthesis > triacylglycerol > acyl-CoA:diacylglycerol acyltransferase activities
Identifier: 5.2.3.1
Parent bin: Lipid metabolism > glycerolipid biosynthesis > triacylglycerol
Child terms with annotated genes: Lipid metabolism > glycerolipid biosynthesis > triacylglycerol > acyl-CoA:diacylglycerol acyltransferase activities > acyl-CoA:diacylglycerol acyltransferase (DGAT1) (2); Lipid metabolism > glycerolipid biosynthesis > triacylglycerol > acyl-CoA:diacylglycerol acyltransferase activities > acyl-CoA:diacylglycerol acyltransferase (DGAT2) (2); Lipid metabolism > glycerolipid biosynthesis > triacylglycerol > acyl-CoA:diacylglycerol acyltransferase activities > cytosolic acyl-CoA:diacylglycerol acyltransferase (DGAT3) (1)
